One subsystem of 16bestgem Fistulifera solaris, a genome-scale metabolic model of Fistulifera solaris: 4 reactions and 12 genes.

reaction | equation | compartment | EC | gene rule | PMID
4-methylaminobutanoate:oxygen oxidoreductase (demethylating) | 4-methylaminobutanoate + dioxygen + H2O → 4-aminobutanoate + formaldehyde + hydrogen peroxide | cytosol | - | FisN_1Hh144 | -
4-Aminobutanoate:2-oxoglutarate aminotransferase | 4-aminobutanoate + 2-oxoglutarate ⇌ L-glutamate + succinate semialdehyde | cytosol | - | FisN_13Hh057 and FisN_13Lh057 | -
succinate-semialdehyde dehydrogenase / glutarate-semialdehyde dehydrogenase | succinate semialdehyde + NADP+ + H2O → succinate + NADPH + 2 H+ | cytosol | - | (FisN_10Hh211 and FisN_10Lh211) or (FisN_18Hu239) | -
omega-amidase | 2-oxoglutaramate + H2O → 2-oxoglutarate + ammonium | cytosol | - | (FisN_8Lh208 and FisN_8Hh208) or (FisN_4Lh120 and FisN_4Hh120) or (FisN_1Lh592 and FisN_1Hh592) | -

Subsystem: nicotine degradation I (pyridine pathway)